EMBL GEMs Actibacterium mucosum KCTC 23349: Fatty Acid Degradation
Organism: Actibacterium mucosum KCTC 23349
3 reactions and 3 genes.
The model file names no subsystems; reactions are grouped by the subsystem or pathway that their identifiers have in BiGG, VMH, KEGG or MetaCyc, so a group may be only a fragment of its pathway.

1. Acyl-CoA dehydrogenase (butanoyl-CoA), EC 1.3.99.2
   Crotonoyl-CoA + H+ + NADH → Butanoyl-CoA + NAD+  (cytosol)
   Genes: WP_035261242.1

2. Acyl-CoA dehydrogenase (hexanoyl-CoA), EC 1.3.1.44
   H+ + Trans-Hex-2-enoyl-CoA + NADH → Hexanoyl-CoA (n-C6:0CoA) + NAD+  (cytosol)
   Genes: WP_035261242.1

3. Fatty acid  CoA ligase  tetradecanoate
   ATP + CoA + Tetradecanoate (n-C14:0) → AMP + Diphosphate + Tetradecanoyl-CoA (n-C14:0CoA)  (cytosol)
   Genes: WP_035257768.1 or WP_051588178.1

Genes: WP_035261242.1, WP_035257768.1, WP_051588178.1